One subsystem of AGORA2 Helicobacter pylori 26695, a genome-scale metabolic model of Helicobacter pylori 26695, version 2.01: 15 reactions and 8 genes.
Reactions are grouped by the subsystem they have in other AGORA2 strains.

1. 1-deoxy-D-xylulose 5-phosphate synthase, EC 4.1.3.37
   Glyceraldehyde 3-phosphate + H+ + Pyruvate → CO2 + 1-deoxy-D-xylulose 5-phosphate  (cytoplasm)
   Genes: 85962.8.367.peg

2. 1-deoxy-D-xylulose reductoisomerase, reversible, EC 1.1.1.267
   1-deoxy-D-xylulose 5-phosphate + H+ + NADPH ⇌ 2-C-methyl-D-erythritol 4-phosphate + NADP+  (cytoplasm)
   Genes: 85962.8.peg.227

3. 2-C-methyl-D-erythritol 4-phosphate cytidylyltransferase, EC 2.7.7.60
   2-C-methyl-D-erythritol 4-phosphate + CTP + H+ → 4-(cytidine 5-diphospho)-2-C-methyl-D-erythritol + Diphosphate  (cytoplasm)
   Genes: 85962.8.peg.1068

4. 4-(cytidine 5-diphospho)-2-C-methyl-D-erythritol kinase, EC 2.7.1.148
   4-(cytidine 5-diphospho)-2-C-methyl-D-erythritol + ATP → 2-phospho-4-(cytidine 5-diphospho)-2-C-methyl-D-erythritol + ADP + H+  (cytoplasm)
   Genes: 85962.8.peg.1515

5. 2-C-methyl-D-erythritol 2,4-cyclodiphosphate synthase, EC 4.6.1.12
   2-phospho-4-(cytidine 5-diphospho)-2-C-methyl-D-erythritol → 2-C-methyl-D-erythritol 2,4-cyclodiphosphate + CMP  (cytoplasm)
   Genes: 85962.8.peg.1068

6. 2C-methyl-D-erythritol 2,4 cyclodiphosphate dehydratase, EC 1.17.7.1
   2-C-methyl-D-erythritol 2,4-cyclodiphosphate + NADH → 1-hydroxy-2-methyl-2-(E)-butenyl 4-diphosphate + H2O + NAD+  (cytoplasm)
   Genes: 85962.8.peg.655

7. 1-hydroxy-2-methyl-2-(E)-butenyl 4-diphosphate reductase (dmpp), EC 1.17.1.2
   1-hydroxy-2-methyl-2-(E)-butenyl 4-diphosphate + H+ + NADH → Dimethylallyl diphosphate + H2O + NAD+  (cytoplasm)
   Genes: 85962.8.peg.413

8. 4-hydroxy-3-methylbut-2-enyl diphosphate reductase (NADP), reversible, EC 1.17.1.2
   1-hydroxy-2-methyl-2-(E)-butenyl 4-diphosphate + H+ + NADPH ⇌ Dimethylallyl diphosphate + H2O + NADP+  (cytoplasm)
   Genes: 85962.8.peg.413

9. 1-hydroxy-2-methyl-2-(E)-butenyl 4-diphosphate reductase (ipdp), EC 1.17.1.2
   1-hydroxy-2-methyl-2-(E)-butenyl 4-diphosphate + H+ + NADH → H2O + Isopentenyl diphosphate + NAD+  (cytoplasm)
   Genes: 85962.8.peg.413

10. geranylgeranyltranstransferase, EC 2.5.1.81
   2-trans,6-trans,10-trans-geranylgeranyl diphosphate(3-) + Isopentenyl diphosphate → all-trans-Pentaprenyl diphosphate + Diphosphate  (cytoplasm)
   Genes: 85962.8.peg.965

11. trans-pentaprenyltranstransferase, EC 2.5.1.90
   Isopentenyl diphosphate + all-trans-Pentaprenyl diphosphate → all-trans-Hexaprenyl diphosphate + Diphosphate  (cytoplasm)
   Genes: 85962.8.peg.965

12. trans-hexaprenyltranstransferase, EC 2.5.1.30
   all-trans-Hexaprenyl diphosphate + Isopentenyl diphosphate → all-trans-Heptaprenyl diphosphate + Diphosphate  (cytoplasm)
   Genes: 85962.8.peg.965

13. all-trans-Heptaprenyltransferase, EC 2.5.1.90
   all-trans-Heptaprenyl diphosphate + Isopentenyl diphosphate → all-trans-Octaprenyl diphosphate + Diphosphate  (cytoplasm)
   Genes: 85962.8.peg.965

14. di-trans,poly-cis-Decaprenyl-diphosphate:isopentenyl-diphosphate, EC 2.5.1.31
   7 Isopentenyl diphosphate + trans,trans,cis-Geranylgeranyl diphosphate → 7 Diphosphate + Undecaprenyl diphosphate  (cytoplasm)
   Genes: 85962.8.peg.1277

15. isopentenyl-diphosphateNAD(P)+ oxidoreductase, EC 1.17.1.2
   1-hydroxy-2-methyl-2-(E)-butenyl 4-diphosphate + H+ + NADPH → H2O + Isopentenyl diphosphate + NADP+  (cytoplasm)
   Genes: 85962.8.peg.413

Subsystem: Terpenoid backbone biosynthesis